beta-Alanine metabolism in Citrobacter werkmanii
Subsystem of 67827.25 (emmamglass/ProbioticsAndWomensHealth), a genome-scale metabolic model of Citrobacter werkmanii. It holds 6 reactions and 12 genes.
The model file names no subsystems; reactions are grouped by the subsystem or pathway that their identifiers have in BiGG, VMH, KEGG or MetaCyc, so a group may be only a fragment of its pathway.
The model names genes by KEGG entries, such as cfd:CFNIH1_03635. These are probably homologs, not this organism's own genes.

reaction | equation | compartment | EC | gene rule | PMID
rxn32064_c: 3-Hydroxypropionyl-CoA hydro-lyase | 3-Hydroxypropanoyl-CoA <-> Acrylyl-CoA + H2O | cytosol | 4.2.1.116, 4.2.1.17 | cfd:CFNIH1_03635 or cie:AN232_12145 or dex:HWD60_13890 | -
rxn32155_c: Propanoyl-Coa:(Acceptor) 2,3-Oxidoreductase | Acrylyl-CoA + FADH2 -> FAD + Propionyl-CoA | cytosol | 1.3.99.3 | boz:DBV39_08730 or vim:GWK91_03020 or mmi:MMAR_4741 or src:M271_48980 | -
rxn32740_c: Malonyl-CoA Decarboxylase | H+ + Malonyl-CoA -> CO2 + Acetyl-CoA | cytosol | 4.1.1.9 | sme:SMa0151 | -
rxn00346_c: L-Aspartate 1-Carboxy-Lyase (Beta-Alanine-Forming) | L-Aspartate + H+ -> beta-Alanine + CO2 | cytosol | 4.1.1.11, 4.1.1.15 | cfd:CFNIH1_10385 | -
rxn35352_c: Pantoate:Beta-Alanine Ligase (Amp-Forming) | beta-Alanine + Pantoate + ATP -> PAN + PPi + AMP + 2 H+ | cytosol | 6.3.2.1 | cie:AN232_25770 | -
rxn28267_c: 3-Aminopropanoate:2-oxoglutarate aminotransferase | 2-Oxoglutarate + beta-Alanine <-> L-Glutamate + 3-Oxopropanoate | cytosol | 2.6.1.19, 2.6.1.55 | cfd:CFNIH1_00310 or cfd:CFNIH1_17030 | -

Genes: cfd:CFNIH1_03635, cie:AN232_12145, dex:HWD60_13890, sme:SMa0151, cie:AN232_25770, cfd:CFNIH1_10385, cfd:CFNIH1_00310, cfd:CFNIH1_17030, boz:DBV39_08730, vim:GWK91_03020, mmi:MMAR_4741, src:M271_48980